A KEGG organism pathway
Organism: Shigella sonnei Ss046 (Prokaryotes > Bacteria > Enterobacteria > Shigella)
Derived from the reference map by orthology, which does not show that the pathway is active here.

Reactions
sn-Glycerol 3-phosphate => 1-Acyl-sn-glycerol 3-phosphate. sn-Glycerol 3-phosphate + Acyl-CoA <=> 1-Acyl-sn-glycerol 3-phosphate + CoA (R00851, EC 2.3.1.15). Catalysed by glycerol-3-phosphate O-acyltransferase: plsB (SSON_4221).
1-Acyl-sn-glycerol 3-phosphate => Phosphatidate. Phosphatidate + CoA <=> 1-Acyl-sn-glycerol 3-phosphate + Acyl-CoA (R02241, EC 2.3.1.51). Catalysed by 1-acyl-sn-glycerol-3-phosphate acyltransferase: plsC (SSON_3160).
Glycerol => sn-Glycerol 3-phosphate. ATP + Glycerol <=> ADP + sn-Glycerol 3-phosphate (R00847, EC 2.7.1.30). Catalysed by glycerol kinase: glpK (SSON_4095).
Acyl phosphate + sn-Glycerol 3-phosphate => 1-Acyl-sn-glycerol 3-phosphate. Acyl phosphate + sn-Glycerol 3-phosphate <=> 1-Acyl-sn-glycerol 3-phosphate + Orthophosphate (R12241, EC 2.3.1.275). Catalysed by acyl phosphate:glycerol-3-phosphate acyltransferase: ygiH (SSON_3196).
1,2-Diacyl-sn-glycerol => Phosphatidate. ATP + 1,2-Diacyl-sn-glycerol <=> ADP + Phosphatidate (R02240, EC 2.7.1.107). Catalysed by diacylglycerol kinase (ATP): dgkA (SSON_4222).
Digalactosyl-diacylglycerol => 1,2-Diacyl-3-beta-D-galactosyl-sn-glycerol. Digalactosyl-diacylglycerol + H2O <=> 1,2-Diacyl-3-beta-D-galactosyl-sn-glycerol + D-Galactose (R04470, EC 3.2.1.22). Catalysed by alpha-galactosidase: melA (SSON_4294).
Glycerol <=> Glycerone. Glycerol + NAD+ <=> Glycerone + NADH + H+ (R01034, EC 1.1.1.6). Catalysed by glycerol dehydrogenase: gldA (SSON_4119).
D-Glycerate => 2-Phospho-D-glycerate. D-Glycerate + ATP <=> 2-Phospho-D-glycerate + ADP (R08572, EC 2.7.1.165). Catalysed by glycerate 2-kinase: yhaD (SSON_3279).
Glycerol <=> D-Glyceraldehyde. Glycerol + NADP+ <=> D-Glyceraldehyde + NADPH + H+ (R01041, EC 1.1.1.2). Catalysed by alcohol dehydrogenase (NADP+): yahK (SSON_0308).
Acyl-[acyl-carrier protein] => Acyl phosphate. Acyl-[acyl-carrier protein] + Orthophosphate <=> Acyl phosphate + Acyl-carrier protein (R12240, EC 2.3.1.274). Catalysed by phosphate acyltransferase: plsX (SSON_1110).

The pathway described above: Glycerolipid metabolism - Shigella sonnei Ss046
KEGG pathway ssn00561
Class: Metabolism > Lipid metabolism
